MapMan bin: Protein homeostasis > ubiquitin-proteasome system > 26S proteasome > 19S regulatory particle > non-ATPase components > regulatory component RPN11
Species: Amborella trichopoda
Database: MapMan bin assignment (PLAZA 5.0)
Identifier: 19.2.5.2.2.10
Parent bin: Protein homeostasis > ubiquitin-proteasome system > 26S proteasome > 19S regulatory particle > non-ATPase components

Genes assigned to this bin (2):
- ATR0757G086
- ATR0598G049
